Histidine metabolism in Corynebacterium urealyticum DSM 7109
Subsystem of EMBL GEMs Corynebacterium urealyticum DSM 7109, a genome-scale metabolic model of Corynebacterium urealyticum DSM 7109. It holds 10 reactions and 11 genes.
The model file names no subsystems; reactions are grouped by the subsystem or pathway that their identifiers have in BiGG, VMH, KEGG or MetaCyc, so a group may be only a fragment of its pathway.

- ATP + Alpha-D-Ribose 5-phosphate <-> AMP + H+ + 5-Phospho-alpha-D-ribose 1-diphosphate in the cytosol. Phosphoribosylpyrophosphate synthetase (EC 2.7.6.1), encoded by CKV82_RS00030.
- ATP + 5-Phospho-alpha-D-ribose 1-diphosphate -> Diphosphate + 1-(5-Phosphoribosyl)-ATP in the cytosol. ATP phosphoribosyltransferase (EC 2.4.2.17), encoded by WP_041628590.1.
- H2O + 1-(5-Phosphoribosyl)-ATP -> H+ + Diphosphate + 1-(5-Phosphoribosyl)-AMP in the cytosol. Phosphoribosyl-ATP pyrophosphatase (EC 3.6.1.31), encoded by CKV82_RS02335.
- H2O + 1-(5-Phosphoribosyl)-AMP -> 1-(5-Phosphoribosyl)-5-[(5-phosphoribosylamino)methylideneamino]imidazole-4-carboxamide in the cytosol. Phosphoribosyl-AMP cyclohydrolase (EC 3.5.4.19), encoded by hisI.
- 1-(5-Phosphoribosyl)-5-[(5-phosphoribosylamino)methylideneamino]imidazole-4-carboxamide <-> 5-[(5-phospho-1-deoxyribulos-1-ylamino)methylideneamino]-1-(5-phosphoribosyl)imidazole-4-carboxamide in the cytosol. 1-(5-phosphoribosyl)-5-[(5-phosphoribosylamino)methylideneamino)imidazole-4-carboxamide isomerase (EC 5.3.1.16), encoded by priA.
- L-Glutamine + 5-[(5-phospho-1-deoxyribulos-1-ylamino)methylideneamino]-1-(5-phosphoribosyl)imidazole-4-carboxamide -> 5-Amino-1-(5-Phospho-D-ribosyl)imidazole-4-carboxamide + D-erythro-1-(Imidazol-4-yl)glycerol 3-phosphate + L-Glutamate + H+ in the cytosol. Imidazole-glycerol-3-phosphate synthase (EC 4.1.3.-), encoded by hisF.
- D-erythro-1-(Imidazol-4-yl)glycerol 3-phosphate -> H2O + 3-(Imidazol-4-yl)-2-oxopropyl phosphate in the cytosol. Imidazoleglycerol-phosphate dehydratase (EC 4.2.1.19), encoded by hisB.
- L-Glutamate + 3-(Imidazol-4-yl)-2-oxopropyl phosphate -> 2-Oxoglutarate + L-Histidinol phosphate in the cytosol. Histidinol-phosphate transaminase (EC 2.6.1.9), encoded by WP_012360423.1 or WP_012361165.1.
- H2O + L-Histidinol phosphate -> L-Histidinol + Phosphate in the cytosol. Histidinol-phosphatase (EC 3.1.3.15), encoded by WP_050816669.1.
- H2O + L-Histidinol + 2 NAD+ -> 3 H+ + L-Histidine + 2 NADH in the cytosol. Histidinol dehydrogenase (EC 1.1.1.23), encoded by hisD.